Organism: Dysgonomonas gadei ATCC BAA-286. Proteins placed by automatic annotation (unreviewed entries).

Sub-pathway: D-glyceraldehyde 3-phosphate and glycerone phosphate from D-glucose
Step 1 of 4: hexokinase (EC 2.7.1.1). Genes: HMPREF9455_01783 (F5IXG6)
  D-fructose + ATP = D-fructose 6-phosphate + ADP + H(+) [RHEA:16125]
Step 2 of 4: glucose-6-phosphate isomerase (EC 5.3.1.9). Genes: pgi (HMPREF9455_03877, F5J3G0)
  alpha-D-glucose 6-phosphate = beta-D-fructose 6-phosphate [RHEA:11816]
Step 3 of 4: diphosphate--fructose-6-phosphate 1-phosphotransferase (EC 2.7.1.90). Genes: pfp (HMPREF9455_00715, F5IUE8)
  beta-D-fructose 6-phosphate + diphosphate = beta-D-fructose 1,6-bisphosphate + phosphate + H(+) [RHEA:13613]
Step 3 of 4: 6-phosphofructokinase (EC 2.7.1.11). Genes: pfkA (HMPREF9455_02013, F5IY46)
  beta-D-fructose 6-phosphate + ATP = beta-D-fructose 1,6-bisphosphate + ADP + H(+) [RHEA:16109]

Sub-pathway: D-glyceraldehyde 3-phosphate from glycerone phosphate
Step 1 of 1: triose-phosphate isomerase (EC 5.3.1.1). Genes: tpiA (HMPREF9455_04098, F5J431)
  D-glyceraldehyde 3-phosphate = dihydroxyacetone phosphate [RHEA:18585]

Sub-pathway: pyruvate from D-glyceraldehyde 3-phosphate
Step 2 of 5: phosphoglycerate kinase (EC 2.7.2.3). Genes: pgk (HMPREF9455_02250, F5IYM0)
  (2R)-3-phosphoglycerate + ATP = (2R)-3-phospho-glyceroyl phosphate + ADP [RHEA:14801]
Step 3 of 5: phosphoglycerate mutase (2,3-diphosphoglycerate-dependent) (EC 5.4.2.11); phosphoglycerate mutase (2,3-diphosphoglycerate-independent) (EC 5.4.2.12). Genes: gpmA (HMPREF9455_03915, F5J3J8)
  (2R)-2-phosphoglycerate = (2R)-3-phosphoglycerate [RHEA:15901]
Step 4 of 5: phosphopyruvate hydratase (EC 4.2.1.11). Genes: eno (HMPREF9455_02609, F5IZU2)
  (2R)-2-phosphoglycerate = phosphoenolpyruvate + H2O [RHEA:10164]
Step 5 of 5: pyruvate kinase (EC 2.7.1.40). Genes: HMPREF9455_02633 (F5IZW6)
  pyruvate + ATP = phosphoenolpyruvate + ADP + H(+) [RHEA:18157]

Pathway: glycolysis (carbohydrate degradation) in Dysgonomonas gadei ATCC BAA-286.
